Organism: Mus musculus (translated from human by orthology)
Evidence: text mining, prediction, high-throughput screens or automatic expansion of pathway diagrams; not curated as such by hand

Text-mined or predicted regulation:
Signalling regulators without a cited paper, each acts on [this gene product]: Src [Li2012]
Elf1 (ETS-related transcription factor Elf-1) induces transcription of [this gene product] [ExTRI; PMID 17878388, 18378679, 18629488, 18714041]
Ar (Androgen receptor) induces transcription of [this gene product] [ExTRI; PMID 15967781]
Egr1 (Early growth response protein 1) induces transcription of [this gene product] [ExTRI; PMID 9300687]
Esr1 (Estrogen receptor) induces transcription of [this gene product] [ExTRI; PMID 9686563]
Fos (Protein c-Fos) induces transcription of [this gene product] [ExTRI; PMID 22293205]
Hes1 (Transcription factor HES-1) induces transcription of [this gene product] [ExTRI; PMID 10329626]
Ncoa3 induces transcription of [this gene product] [ExTRI; PMID 15145939]
Rbpj (Recombining binding protein suppressor of hairless) induces transcription of [this gene product] [ExTRI; PMID 8057421]
Sp1 induces transcription of [this gene product] [ExTRI, GEREDB; PMID 18378679]
Spib (Transcription factor Spi-B) induces transcription of [this gene product] [ExTRI; PMID 21057087]
Spic (Transcription factor Spi-C) induces transcription of [this gene product] [ExTRI; PMID 21057087]
Ssrp1 (FACT complex subunit SSRP1) induces transcription of [this gene product] [ExTRI; PMID 9509417]
Usf1 (Upstream stimulatory factor 1) induces transcription of [this gene product] [ExTRI; PMID 11180124]
Usf2 (Upstream stimulatory factor 2) induces transcription of [this gene product] [ExTRI; PMID 11180124]
Zfpm1 (Zinc finger protein ZFPM1) induces transcription of [this gene product] [ExTRI; PMID 16522818]
Transcription factors without a cited paper, each regulates transcription of [this gene product]: Cebpa, Hnf4a [PAZAR, DoRothEA confidence D]
Phosphorylation at Tyr65 by Src [Li2012]; Fyn [Reactome]
Phosphorylation at Tyr76 by Src [Li2012]; Fyn [Reactome]

Target: Fcer1g
Identifier: P20491
Protein name: High affinity immunoglobulin epsilon receptor subunit gamma